Organism: Yokenella regensburgei W13, genome GCF_012109195.1 (Gammaproteobacteria); 4 of 7 orthologous groups of one pathway present.

- DotC, Type IVB secretion/DNA transfer system protein DotC/TraI (COG6034): HEC60_RS24585 (WP_022649986.1, 268 aa)
- DotD, Type IVB secretion/DNA transfer system protein DotD (COG6035): HEC60_RS24590 (WP_022649985.1, 157 aa)
- DotG, Type IVB secretion/DNA transfer system protein DotG/IcmE, contains pentapeptide repeats (COG1357): HEC60_RS24205 (WP_001516695.1, 218 aa)
- DotH, Type IVB secretion/DNA transfer system protein DotH/IcmK, contains pentapeptide repeats (COG6038): HEC60_RS24555 (WP_022649992.1, 326 aa)
Not found in this genome: DotE (COG6036), DotF (COG6037), DotN (COG6039)

Pathway or system: Type IVB secretion/DNA transfer system.
